Organism: Oceaniferula marina. Proteins placed by automatic annotation (unreviewed entries).

Other members. Genes: HW115_00555 (A0A851GIN2)

Pathway: staphyloxanthin biosynthesis (carotenoid biosynthesis) in Oceaniferula marina.
